# Amino sugar and nucleotide sugar metabolism - Streptomyces argyrophylli
KEGG pathway sarg00520
Organism: Streptomyces argyrophylli (Prokaryotes > Bacteria > Actinomycetota > Streptomyces)
Derived from the reference map by orthology, which does not show that the pathway is active here.
Class: Metabolism > Glycan biosynthesis and metabolism

## UDP-MurNAc biosynthesis, Fru-6P => UDP-MurNAc (module M00995, complete in this genome)
Step 1: D-Fructose 6-phosphate => D-Glucosamine 6-phosphate. L-Glutamine + D-Fructose 6-phosphate <=> L-Glutamate + D-Glucosamine 6-phosphate (R00768, EC 2.6.1.16). Catalysed by glutamine---fructose-6-phosphate transaminase (isomerizing): glmS (HKX69_13855), glmS (HKX69_21815).
Step 2: D-Glucosamine 6-phosphate <=> alpha-D-Glucosamine 1-phosphate. alpha-D-Glucosamine 1-phosphate <=> D-Glucosamine 6-phosphate (R02060, EC 5.4.2.10). Catalysed by phosphoglucosamine mutase: HKX69_13870.
Step 3: alpha-D-Glucosamine 1-phosphate => N-Acetyl-alpha-D-glucosamine 1-phosphate. Acetyl-CoA + alpha-D-Glucosamine 1-phosphate <=> CoA + N-Acetyl-alpha-D-glucosamine 1-phosphate (R05332, EC 2.3.1.157). Catalysed by bifunctional UDP-N-acetylglucosamine pyrophosphorylase / glucosamine-1-phosphate N-acetyltransferase: glmU (HKX69_20150).
Step 4: N-Acetyl-alpha-D-glucosamine 1-phosphate => UDP-N-acetyl-alpha-D-glucosamine. UTP + N-Acetyl-alpha-D-glucosamine 1-phosphate <=> Diphosphate + UDP-N-acetyl-alpha-D-glucosamine (R00416, EC 2.7.7.23). Catalysed by bifunctional UDP-N-acetylglucosamine pyrophosphorylase / glucosamine-1-phosphate N-acetyltransferase: glmU.
Step 5: UDP-N-acetyl-alpha-D-glucosamine => UDP-N-acetyl-3-(1-carboxyvinyl)-D-glucosamine. Phosphoenolpyruvate + UDP-N-acetyl-alpha-D-glucosamine <=> UDP-N-acetyl-3-(1-carboxyvinyl)-D-glucosamine + Orthophosphate (R00660, EC 2.5.1.7). Catalysed by UDP-N-acetylglucosamine 1-carboxyvinyltransferase: HKX69_07730, HKX69_14770, murA (HKX69_21125).
Step 6: UDP-N-acetyl-3-(1-carboxyvinyl)-D-glucosamine => UDP-N-acetylmuramate. UDP-N-acetylmuramate + NAD+ <=> UDP-N-acetyl-3-(1-carboxyvinyl)-D-glucosamine + NADH + H+ (R03191, EC 1.3.1.98). Catalysed by UDP-N-acetylmuramate dehydrogenase: HKX69_14190. Alternatively: UDP-N-acetylmuramate + NADP+ <=> UDP-N-acetyl-3-(1-carboxyvinyl)-D-glucosamine + NADPH + H+ (R03192, EC 1.3.1.98). Catalysed by UDP-N-acetylmuramate dehydrogenase: HKX69_14190.

## UDP-Glc biosynthesis, Glc => UDP-Glc (module M00549, complete in this genome)
Step 1: alpha-D-Glucose => alpha-D-Glucose 6-phosphate. ATP + alpha-D-Glucose <=> ADP + alpha-D-Glucose 6-phosphate (R01786, EC 2.7.1.2). Catalysed by glucokinase: HKX69_06595, HKX69_19045, HKX69_25300, HKX69_30850. Alternatively: Polyphosphate + alpha-D-Glucose <=> Polyphosphate + alpha-D-Glucose 6-phosphate (R02189, EC 2.7.1.63). Catalysed by polyphosphate glucokinase: HKX69_12285.
Step 2: alpha-D-Glucose 6-phosphate <=> D-Glucose 1-phosphate. D-Glucose 1-phosphate <=> alpha-D-Glucose 6-phosphate (R00959, EC 5.4.2.2). Catalysed by phosphoglucomutase: HKX69_32870.
Step 3: D-Glucose 1-phosphate <=> UDP-glucose. UTP + D-Glucose 1-phosphate <=> Diphosphate + UDP-glucose (R00289, EC 2.7.7.9). Catalysed by UTP--glucose-1-phosphate uridylyltransferase: galU (HKX69_19870).

## GDP-Man biosynthesis, Fru-6P => GDP-Man (module M01000, complete in this genome)
Step 1: D-Fructose 6-phosphate <=> D-Mannose 6-phosphate. D-Mannose 6-phosphate <=> D-Fructose 6-phosphate (R00772, EC 5.3.1.8). Catalysed by mannose-6-phosphate isomerase: manA (HKX69_20745), HKX69_33090.
Step 2: D-Mannose 6-phosphate <=> D-Mannose 1-phosphate (R01818, EC 5.4.2.8). Catalysed by phosphomannomutase: HKX69_12885, HKX69_20730; mannose-1-phosphate guanylyltransferase / phosphomannomutase: HKX69_29315.
Step 3: D-Mannose 1-phosphate <=> GDP-mannose. GTP + D-Mannose 1-phosphate <=> Diphosphate + GDP-mannose (R00885, EC 2.7.7.13). Catalysed by mannose-1-phosphate guanylyltransferase: HKX69_20680; mannose-1-phosphate guanylyltransferase / phosphomannomutase: HKX69_29315.

## UDP-Gal biosynthesis, Gal => UDP-Gal (module M00554, complete in this genome)
Step 1: alpha-D-Galactose => alpha-D-Galactose 1-phosphate. ATP + alpha-D-Galactose <=> ADP + alpha-D-Galactose 1-phosphate (R01092, EC 2.7.1.6). Catalysed by galactokinase: galK (HKX69_20085).
Step 2: alpha-D-Galactose 1-phosphate <=> UDP-alpha-D-galactose. UDP-glucose + alpha-D-Galactose 1-phosphate <=> D-Glucose 1-phosphate + UDP-alpha-D-galactose (R00955, EC 2.7.7.12). Catalysed by UDPglucose--hexose-1-phosphate uridylyltransferase: galT (HKX69_20075).

## Further reactions
UDP-glucose => UDP-glucuronate. UDP-glucose + H2O + 2 NAD+ <=> UDP-glucuronate + 2 NADH + 2 H+ (R00286, EC 1.1.1.22). Catalysed by UDPglucose 6-dehydrogenase: HKX69_20615.
UDP-glucose <=> UDP-alpha-D-galactose (R00291, EC 5.1.3.2). Catalysed by UDP-glucose 4-epimerase: galE (HKX69_04575), HKX69_15015, galE (HKX69_20080), galE (HKX69_23085).
D-Glucosamine 6-phosphate => D-Fructose 6-phosphate. D-Glucosamine 6-phosphate + H2O <=> D-Fructose 6-phosphate + Ammonia (R00765, EC 3.5.99.6). Catalysed by glucosamine-6-phosphate deaminase: nagB (HKX69_11480).
Chitin => N-Acetyl-D-glucosamine. Chitin + H2O <=> N-Acetyl-D-glucosamine + Chitin (R01206, EC 3.2.1.14). Catalysed by chitinase: HKX69_10880, HKX69_29070.
N-Acetyl-D-glucosamine 6-phosphate => D-Glucosamine 6-phosphate. N-Acetyl-D-glucosamine 6-phosphate + H2O <=> D-Glucosamine 6-phosphate + Acetate (R02059, EC 3.5.1.25). Catalysed by N-acetylglucosamine-6-phosphate deacetylase: nagA (HKX69_19040).
N-Acetyl-D-glucosamine => N-Acetyl-D-glucosamine 6-phosphate. Protein N(pi)-phospho-L-histidine + N-Acetyl-D-glucosamine <=> Protein histidine + N-Acetyl-D-glucosamine 6-phosphate (R05199, EC 2.7.1.193). Catalysed by sugar PTS system EIIA component: HKX69_29290; N-acetylglucosamine PTS system EIICBA or EIICB component: HKX69_21345, HKX69_21350.
Chitosan => D-Glucosaminide. Chitosan + H2O <=> D-Glucosaminide + Chitosan (R02833, EC 3.2.1.132). Catalysed by chitosanase: HKX69_32865.
D-Glucosaminide => D-Glucosamine. D-Glucosamine + D-Glucosaminide <=> D-Glucosaminide + H2O (R01966, EC 3.2.1.165). Catalysed by exo-1,4-beta-D-glucosaminidase: HKX69_31955.
Chitin => Chitobiose. Chitin + H2O <=> Chitobiose + Chitin (R02334, EC 3.2.1.14). Catalysed by chitinase: HKX69_10880, HKX69_29070.
Chitobiose => N-Acetyl-D-glucosamine. Chitobiose + H2O <=> 2 N-Acetyl-D-glucosamine (R00022, EC 3.2.1.52). Catalysed by beta-N-acetylhexosaminidase: HKX69_07800, HKX69_21985; hexosaminidase: HKX69_13145, HKX69_21140, HKX69_21835, HKX69_34700.
N-Acetylmuramic acid 6-phosphate <=> N-Acetyl-D-glucosamine 6-phosphate. (R)-Lactate + N-Acetyl-D-glucosamine 6-phosphate <=> N-Acetylmuramic acid 6-phosphate + H2O (R08555, EC 4.2.1.126). Catalysed by N-acetylmuramic acid 6-phosphate etherase: murQ (HKX69_19105).
N-Acetylmuramate => N-Acetylmuramic acid 6-phosphate. N-Acetylmuramate + Protein N(pi)-phospho-L-histidine <=> N-Acetylmuramic acid 6-phosphate + Protein histidine (R08559, EC 2.7.1.192). Catalysed by sugar PTS system EIIA component: HKX69_29290.
alpha-D-Glucose 6-phosphate <=> beta-D-Fructose 6-phosphate (R02740, EC 5.3.1.9). Catalysed by glucose-6-phosphate isomerase: pgi (HKX69_04905), pgi (HKX69_26340).
alpha-D-Glucose 6-phosphate <=> D-Fructose 6-phosphate (R13199, EC 5.3.1.9). Catalysed by glucose-6-phosphate isomerase: pgi.
D-Glucose 1-phosphate <=> ADP-glucose. ATP + D-Glucose 1-phosphate <=> Diphosphate + ADP-glucose (R00948, EC 2.7.7.27). Catalysed by glucose-1-phosphate adenylyltransferase: glgC (HKX69_03710).
D-Glucose 1-phosphate <=> CDP-glucose. CTP + D-Glucose 1-phosphate <=> Diphosphate + CDP-glucose (R00956, EC 2.7.7.33). Catalysed by glucose-1-phosphate cytidylyltransferase: HKX69_08065.
1,4-beta-D-Xylan => D-Xylose. D-Xylose + 1,4-beta-D-Xylan <=> 1,4-beta-D-Xylan + H2O (R01433, EC 3.2.1.37). Catalysed by xylan 1,4-beta-xylosidase: HKX69_29410.
Arabinan => L-Arabinose. Arabinan + H2O <=> Arabinan + L-Arabinose (R01762, EC 3.2.1.55). Catalysed by non-reducing end alpha-L-arabinofuranosidase: HKX69_24415, HKX69_34760.
GDP-mannose => GDP-D-mannuronate. GDP-mannose + H2O + 2 NAD+ <=> GDP-D-mannuronate + 2 NADH + 2 H+ (R00880, EC 1.1.1.132). Catalysed by GDP-mannose 6-dehydrogenase: HKX69_08010.
D-Fructose => D-Fructose 6-phosphate. ATP + D-Fructose <=> ADP + D-Fructose 6-phosphate (R00760, EC 2.7.1.4). Catalysed by fructokinase: HKX69_26260.
D-Glucose => alpha-D-Glucose 6-phosphate. Protein N(pi)-phospho-L-histidine + D-Glucose <=> Protein histidine + alpha-D-Glucose 6-phosphate (R02738, EC 2.7.1.199). Catalysed by sugar PTS system EIIA component: HKX69_29290.

## Modules complete in this genome
UDP-Glc biosynthesis, Glc => UDP-Glc (M00549)
UDP-Gal biosynthesis, Gal => UDP-Gal (M00554)
UDP-GlcNAc biosynthesis, prokaryotes, Fru-6P => UDP-GlcNAc (M00909)
UDP-MurNAc biosynthesis, Fru-6P => UDP-MurNAc (M00995)
GDP-Man biosynthesis, Fru-6P => GDP-Man (M01000)
